# Glutathione metabolism - Anaerostipes caccae
KEGG pathway acac00480
Organism: Anaerostipes caccae (Prokaryotes > Bacteria > Clostridia > Anaerostipes)
Projected from a reference pathway through KEGG orthologs, so not all of it need apply to this organism.
Class: Metabolism > Metabolism of other amino acids

[Reactions]
  Cys-Gly => Glycine + L-Cysteine. Cys-Gly + H2O <=> L-Cysteine + Glycine (R00899, EC 3.4.13.-). Catalysed by dipeptidase D: EYQ97_10090.
  R-S-Cysteinylglycine => S-Substituted L-cysteine + Glycine. R-S-Cysteinylglycine + H2O <=> S-Substituted L-cysteine + Glycine (R04951, EC 3.4.13.-). Catalysed by dipeptidase D: EYQ97_10090.
  NADP+ => NADPH. Isocitrate + NADP+ <=> 2-Oxoglutarate + CO2 + NADPH + H+ (R00267, EC 1.1.1.42). Catalysed by isocitrate dehydrogenase: EYQ97_04135.
